A KEGG organism pathway
Organism: Pseudomonas sessilinigenes (Prokaryotes > Bacteria > other Gammaproteobacteria > Pseudomonas)
Projected from a reference pathway through KEGG orthologs, so not all of it need apply to this organism.

[Genes]
C4K39_1715: Flagellar hook-basal body complex protein FliE [K02408]
C4K39_1716: Flagellar M-ring protein FliF [K02409]
C4K39_1717: Flagellar motor switch protein FliG [K02410]
C4K39_1718: Flagellar assembly protein FliH [K02411]
C4K39_1719: Flagellum-specific ATP synthase FliI [K02412; EC 7.4.2.8]
C4K39_1720: Flagellar protein FliJ [K02413]
C4K39_1724: Flagellar hook-length control protein FliK [K02414]
C4K39_1725: Flagellar basal body-associated protein FliL [K02415]
C4K39_3692: flagellar basal body-associated protein FliL-like protein [K02415]
C4K39_1726: Flagellar motor switch protein FliM [K02416]
C4K39_1727: Flagellar motor switch protein FliN [K02417]
C4K39_1728: Flagellar biosynthesis protein FliO [K02418]
C4K39_1729: Flagellar biosynthesis protein FliP [K02419]
C4K39_1730: Flagellar biosynthesis protein FliQ [K02420]
C4K39_1731: Flagellar biosynthesis protein FliR [K02421]
C4K39_1733: Flagellar biosynthesis protein FlhA [K02400]
C4K39_1732: Flagellar biosynthesis protein FlhB [K02401]
C4K39_3391: Flagellar basal-body P-ring formation protein FlgA [K02386]
C4K39_3394: Flagellar basal-body rod protein FlgB [K02387]
C4K39_3395: Flagellar basal-body rod protein FlgC [K02388]
C4K39_3396: Flagellar basal-body rod modification protein FlgD [K02389]
C4K39_3397: Flagellar hook protein FlgE [K02390]
C4K39_1683: Flagellar basal-body rod protein FlgF [K02391]
C4K39_1684: Flagellar basal-body rod protein FlgG [K02392]
C4K39_1685: Flagellar L-ring protein FlgH [K02393]
C4K39_1686: Flagellar P-ring protein FlgI [K02394]
C4K39_1687: Flagellar protein FlgJ (peptidoglycan hydrolase) [K02395]
C4K39_1688: Flagellar hook-associated protein FlgK [K02396]
C4K39_1689: Flagellar hook-associated protein FlgL [K02397]
C4K39_4771: Sodium-type flagellar protein motY precursor [K21218]
C4K39_1707: Flagellin protein FlaA [K02406]
C4K39_1709: Flagellar hook-associated protein FliD [K02407]
C4K39_1710: Flagellar biosynthesis protein FliS [K02422]
C4K39_1711: hypothetical protein [K02423]
C4K39_0550: Flagellar motor rotation protein MotA [K02556]
C4K39_1741: Flagellar motor rotation protein MotA [K02556]
C4K39_0551: Flagellar motor rotation protein MotB [K02557]
C4K39_1742: Flagellar motor rotation protein MotB [K02557]
C4K39_3390: Negative regulator of flagellin synthesis FlgM (anti-sigma28) [K02398]
C4K39_3389: Flagellar biosynthesis protein FlgN [K02399]
C4K39_0259: L-cystine ABC transporter (wide substrate range), substrate-binding protein FliY [K02424]
C4K39_3749: ABC-type amino acid transport/signal transduction system, periplasmic component/domain [K02424]
C4K39_4010: RNA polymerase sigma factor RpoD [K03086]
C4K39_1712: Flagellar regulatory protein FleQ [K10941]
C4K39_0931: RNA polymerase sigma-54 factor RpoN [K03092]
C4K39_1714: Flagellar two-component response regulator FleR [K10943]
C4K39_1736: RNA polymerase sigma factor for flagellar operon [K02405]

This pathway is Flagellar assembly - Pseudomonas sessilinigenes.
KEGG pathway psep02040
Class: Cellular Processes > Cell motility

[Related pathways]
Bacterial chemotaxis; Bacterial secretion system
